Histidine metabolism in Marinomonas profundimaris D104
Subsystem of EMBL GEMs Marinomonas profundimaris D104, a genome-scale metabolic model of Marinomonas profundimaris D104. It holds 15 reactions and 18 genes.
The model file names no subsystems; reactions are grouped by the subsystem or pathway that their identifiers have in BiGG, VMH, KEGG or MetaCyc, so a group may be only a fragment of its pathway.

1. Phosphoribosylpyrophosphate synthetase, EC 2.7.6.1
   ATP + Alpha-D-Ribose 5-phosphate <=> AMP + H+ + 5-Phospho-alpha-D-ribose 1-diphosphate  (cytosol)
   Genes: WP_024024062.1 or WP_024025092.1

2. ATP phosphoribosyltransferase, EC 2.4.2.17
   ATP + 5-Phospho-alpha-D-ribose 1-diphosphate => Diphosphate + 1-(5-Phosphoribosyl)-ATP  (cytosol)
   Genes: WP_024023074.1

3. Phosphoribosyl-ATP pyrophosphatase, EC 3.6.1.31
   H2O + 1-(5-Phosphoribosyl)-ATP => H+ + Diphosphate + 1-(5-Phosphoribosyl)-AMP  (cytosol)
   Genes: WP_024022774.1 or WP_024023648.1

4. Phosphoribosyl-AMP cyclohydrolase, EC 3.5.4.19
   H2O + 1-(5-Phosphoribosyl)-AMP => 1-(5-Phosphoribosyl)-5-[(5-phosphoribosylamino)methylideneamino]imidazole-4-carboxamide  (cytosol)
   Genes: WP_024022774.1

5. 1-(5-phosphoribosyl)-5-[(5-phosphoribosylamino)methylideneamino)imidazole-4-carboxamide isomerase, EC 5.3.1.16
   1-(5-Phosphoribosyl)-5-[(5-phosphoribosylamino)methylideneamino]imidazole-4-carboxamide <=> 5-[(5-phospho-1-deoxyribulos-1-ylamino)methylideneamino]-1-(5-phosphoribosyl)imidazole-4-carboxamide  (cytosol)
   Genes: WP_024022389.1

6. Imidazole-glycerol-3-phosphate synthase, EC 4.1.3.-
   L-Glutamine + 5-[(5-phospho-1-deoxyribulos-1-ylamino)methylideneamino]-1-(5-phosphoribosyl)imidazole-4-carboxamide => 5-Amino-1-(5-Phospho-D-ribosyl)imidazole-4-carboxamide + D-erythro-1-(Imidazol-4-yl)glycerol 3-phosphate + L-Glutamate + H+  (cytosol)
   Genes: WP_024023641.1 and WP_031214708.1

7. Imidazoleglycerol-phosphate dehydratase, EC 4.2.1.19
   D-erythro-1-(Imidazol-4-yl)glycerol 3-phosphate => H2O + 3-(Imidazol-4-yl)-2-oxopropyl phosphate  (cytosol)
   Genes: WP_024023639.1

8. Histidinol-phosphate transaminase, EC 2.6.1.9
   L-Glutamate + 3-(Imidazol-4-yl)-2-oxopropyl phosphate => 2-Oxoglutarate + L-Histidinol phosphate  (cytosol)
   Genes: WP_024025062.1

9. Histidinol-phosphatase, EC 3.1.3.15
   H2O + L-Histidinol phosphate => L-Histidinol + Phosphate  (cytosol)
   Genes: WP_024023425.1 or WP_024024308.1

10. Histidinol dehydrogenase, EC 1.1.1.23
   H2O + L-Histidinol + 2 NAD+ => 3 H+ + L-Histidine + 2 NADH  (cytosol)
   Genes: WP_024023075.1

11. Histidase r, EC 4.3.1.3
   L-Histidine => Ammonium + Urocanate  (cytosol)
   Genes: WP_024024689.1

12. Urocanase, EC 4.2.1.49
   H2O + Urocanate => 4-Imidazolone-5-propanoate  (cytosol)
   Genes: WP_024024690.1

13. Imidazolonepropionase, EC 3.5.2.7
   H2O + 4-Imidazolone-5-propanoate => H+ + N-Formimidoyl-L-glutamate  (cytosol)
   Genes: WP_024024688.1

14. FORGLUIH, EC 3.5.3.13
   2 H+ + H2O + N-Formimidoyl-L-glutamate => Ammonia + N-Formyl-L-glutamate  (cytosol)
   Genes: WP_031215093.1

15. N-Formyl-L-glutamate amidohydrolase, EC 3.5.1.68
   H2O + N-Formyl-L-glutamate => Formate + L-Glutamate + 2 H+  (cytosol)
   Genes: WP_024024687.1

Genes: WP_024023074.1, WP_031215093.1, WP_024024689.1, WP_024023075.1, WP_024023425.1, WP_024024308.1, WP_024025062.1, WP_024023641.1, WP_031214708.1, WP_024023639.1, WP_024024688.1, WP_024024687.1, WP_024022774.1, WP_024023648.1, WP_024022389.1, WP_024024062.1, WP_024025092.1, WP_024024690.1